Organism: Domibacillus iocasae. Proteins placed by automatic annotation (unreviewed entries).

Sub-pathway: D-ribose 5-phosphate from D-ribulose 5-phosphate (non-oxidative stage)
Step 1 of 1: ribose-5-phosphate isomerase (EC 5.3.1.6). Genes: rpiA (BA724_14295, A0A1E7DTI9)
  aldehydo-D-ribose 5-phosphate = D-ribulose 5-phosphate [RHEA:14657]

Sub-pathway: D-glyceraldehyde 3-phosphate and beta-D-fructose 6-phosphate from D-ribose 5-phosphate and D-xylulose 5-phosphate (non-oxidative stage)
Step 2 of 3: transaldolase (EC 2.2.1.2). Genes: tal (BA724_06320, A0A1E7DQC0)
  D-sedoheptulose 7-phosphate + D-glyceraldehyde 3-phosphate = D-erythrose 4-phosphate + beta-D-fructose 6-phosphate [RHEA:17053]

Sub-pathway: D-ribulose 5-phosphate from D-glucose 6-phosphate (oxidative stage)
Step 1 of 3: glucose-6-phosphate dehydrogenase (NADP(+)) (EC 1.1.1.49); glucose-6-phosphate dehydrogenase [NAD(P)(+)] (EC 1.1.1.363). Genes: zwf (BA724_09120, A0A1E7DMX4), zwf (BA724_14500, A0A1E7DTX5)
  D-glucose 6-phosphate + NADP(+) = 6-phospho-D-glucono-1,5-lactone + NADPH + H(+) [RHEA:15841]
Step 3 of 3: phosphogluconate dehydrogenase (NADP(+)-dependent, decarboxylating) (EC 1.1.1.44). Genes: BA724_09110 (A0A1E7DP25), BA724_06580 (A0A1E7DPD9)
  6-phospho-D-gluconate + NADP(+) = D-ribulose 5-phosphate + CO2 + NADPH [RHEA:10116]

Pathway: pentose phosphate pathway (carbohydrate degradation) in Domibacillus iocasae.
